Fatty acid beta-oxidation in Nonomuraea terrae

Class: Lipid metabolism. Proteins placed by automatic annotation (unreviewed entries).

Member: 3-hydroxyacyl-CoA dehydrogenase (EC 1.1.1.35). Genes: E1286_12675 (A0A4R4YXN8)
  a (3S)-3-hydroxyacyl-CoA + NAD(+) = a 3-oxoacyl-CoA + NADH + H(+) [RHEA:22432]
